AGORA2 Ureaplasma urealyticum serovar 5 str ATCC 27817: genome-scale metabolic model of Ureaplasma urealyticum serovar 5 str ATCC 27817 (version 2.01)
AGORA2 reconstructs the metabolism of human-associated microbes: drafts from KBase/ModelSEED refined with the DEMETER pipeline (Heinken et al. 2023, PMID 36658342).

The model has 543 reactions, 565 metabolites and 277 genes. Metabolites by compartment: cytosol 482, extracellular space 83.

Subsystems (reactions, genes):
- Exchange/demand reaction: 89, 117
- Transport, extracellular: 86, 19
- Glycerophospholipid metabolism: 83, 16
- Fatty acid synthesis: 48, 0
- Nucleotide interconversion: 40, 21
- Peptide metabolism: 18, 2
- Pyrimidine catabolism: 12, 7
- Glycolysis/gluconeogenesis: 11, 14
- NAD metabolism: 11, 11
- Folate metabolism: 9, 8
- Pentose phosphate pathway: 9, 10
- Purine catabolism: 9, 5
- Vitamin B12 metabolism: 6, 0
- CoA synthesis: 6, 0
- Fructose and mannose metabolism: 6, 4
- Pyrimidine synthesis: 5, 8
- Ubiquinone and other terpenoid-quinone biosynthesis: 5, 0
- Sulfur metabolism: 5, 5
- Miscellaneous: 5, 4
- Arginine and proline metabolism: 4, 13
- Fatty acid oxidation: 4, 1
- Pyruvate metabolism: 4, 5
- Nucleotide salvage pathway: 4, 7
- Vitamin B2 metabolism: 4, 3
- Valine, leucine, and isoleucine metabolism: 4, 0
- Thiamine metabolism: 4, 2
- Methionine and cysteine metabolism: 3, 3
- Glutathione metabolism: 3, 3
- Reactions with no subsystem: 3, 8
- Xenobiotics metabolism: 3, 3
- Cell wall biosynthesis: 3, 3
- Vitamin A metabolism: 3, 2
- Propanoate metabolism: 3, 4
- Aminosugar metabolism: 2, 1
- Atrazine degradation: 2, 4
- Terpenoid backbone biosynthesis: 2, 2
- Starch and sucrose metabolism: 2, 4
- Glutamate metabolism: 2, 2
- Glycine, serine, alanine, and threonine metabolism: 2, 0
- Glyoxylate and dicarboxylate metabolism: 2, 2
- Pentose and glucuronate interconversions: 2, 3
- Alanine and aspartate metabolism: 1, 1
- Beta-alanine metabolism: 1, 2
- Drug metabolism: 1, 1
- Nitrogen metabolism: 1, 0
- Urea cycle: 1, 0
- tRNA Charging: 1, 1
- Arachidonic acid metabolism: 1, 1
- Bile acid synthesis: 1, 1
- Lipopolysaccharide biosynthesis: 1, 2
- Histone phosphorylation: 1, 2
- Vitamin B6 metabolism: 1, 0
- Oxidative phosphorylation: 1, 2
- Nucleotide sugar metabolism: 1, 2
- ROS detoxification: 1, 1
- Others: 1, 2